Organism: Intestinibaculum porci. Proteins placed by automatic annotation (unreviewed entries).

Sub-pathway: L-tryptophan from chorismate
Step 2 of 5: anthranilate phosphoribosyltransferase (EC 2.4.2.18). Genes: trpD (SG0102_21090, A0A3G9JFN2)
  N-(5-phospho-beta-D-ribosyl)anthranilate + diphosphate = 5-phospho-alpha-D-ribose 1-diphosphate + anthranilate [RHEA:11768]
Step 3 of 5: phosphoribosylanthranilate isomerase (EC 5.3.1.24). Genes: trpF (SG0102_21070, A0A3G9JQA3)
  N-(5-phospho-beta-D-ribosyl)anthranilate = 1-(2-carboxyphenylamino)-1-deoxy-D-ribulose 5-phosphate [RHEA:21540]
Step 4 of 5: indole-3-glycerol-phosphate synthase (EC 4.1.1.48). Genes: trpC (SG0102_21080, A0A3G9JWJ2)
  1-(2-carboxyphenylamino)-1-deoxy-D-ribulose 5-phosphate + H(+) = (1S,2R)-1-C-(indol-3-yl)glycerol 3-phosphate + CO2 + H2O [RHEA:23476]
Step 5 of 5: tryptophan synthase (EC 4.2.1.20). Genes: trpB (SG0102_21060, A0A3G9J9F4), trpA (SG0102_21050, A0A3G9JMD2)
  (1S,2R)-1-C-(indol-3-yl)glycerol 3-phosphate + L-serine = D-glyceraldehyde 3-phosphate + L-tryptophan + H2O [RHEA:10532]

Pathway: L-tryptophan biosynthesis (amino-acid biosynthesis) in Intestinibaculum porci.
